# Atrazine degradation - Acidithiobacillus ferrooxidans ATCC 53993
KEGG pathway afe00791
Organism: Acidithiobacillus ferrooxidans ATCC 53993 (Prokaryotes > Bacteria > other Pseudomonadota > Acidithiobacillus)
The steps and any description are KEGG's general ones. This genome's genes are matched to them by orthology.
Class: Metabolism > Xenobiotics biodegradation and metabolism

## Reactions
- Cyanuric acid => 1-Carboxybiuret. Cyanuric acid + H2O <=> 1-Carboxybiuret (R12332, EC 3.5.2.15). Catalysed by cyanuric acid amidohydrolase: Lferr_0922.
- 1-Carboxybiuret => Urea-1,3-dicarboxylate. 1-Carboxybiuret + H2O <=> Urea-1,3-dicarboxylate + Ammonia (R12333, EC 3.5.1.131). Catalysed by 1-carboxybiuret hydrolase: Lferr_0925.
